# Vitamin B6 metabolism - Hathewaya histolytica
KEGG pathway hhw00750
Organism: Hathewaya histolytica (Prokaryotes > Bacteria > Clostridia > Hathewaya)
The steps and any description are KEGG's general ones. This genome's genes are matched to them by orthology.
Only part of this genome's gene assignments is listed here.
Class: Metabolism > Metabolism of cofactors and vitamins

Reactions
D-Ribose 5-phosphate + D-Glyceraldehyde 3-phosphate + L-Glutamine => Pyridoxal phosphate. D-Ribose 5-phosphate + D-Glyceraldehyde 3-phosphate + L-Glutamine <=> Pyridoxal phosphate + L-Glutamate + 3 H2O + Orthophosphate (R10089, EC 4.3.3.6). Catalysed by pyridoxal 5'-phosphate synthase pdxS subunit: pdxS (NCTC503_02217).
